A KEGG organism pathway
Organism: Malassezia restricta (Eukaryotes > Fungi > Basidiomycetes > Malasseziomycetes)
The steps and any description are KEGG's general ones. This genome's genes are matched to them by orthology.

[Reaction sequence 1]
1. Palmitoyl-CoA + L-Serine => 3-Dehydrosphinganine. Palmitoyl-CoA + L-Serine <=> 3-Dehydrosphinganine + CoA + CO2 (R01281, EC 2.3.1.50). Catalysed by serine palmitoyltransferase: MRET_0502, MRET_3955.
2. 3-Dehydrosphinganine => Sphinganine. Sphinganine + NADP+ <=> 3-Dehydrosphinganine + NADPH + H+ (R02978, EC 1.1.1.102). Catalysed by 3-dehydrosphinganine reductase: MRET_0832.
3. Sphinganine => Dihydroceramide. Acyl-CoA + Sphinganine <=> CoA + Dihydroceramide (R06517, EC 2.3.1.297). Catalysed by very-long-chain ceramide synthase: MRET_0397, MRET_1159.
4. Dihydroceramide => N-Acylsphingosine. Dihydroceramide + 2 Ferrocytochrome b5 + Oxygen + 2 H+ <=> N-Acylsphingosine + 2 Ferricytochrome b5 + 2 H2O (R06519, EC 1.14.19.17). Catalysed by sphingolipid 4-desaturase/C4-monooxygenase: MRET_0088.

[Reaction sequence 2]
1. Sphingosine => Sphingosine 1-phosphate. Sphingosine + ATP <=> Sphingosine 1-phosphate + ADP (R01926, EC 2.7.1.91). Catalysed by sphingosine kinase: MRET_2774.
2. Sphingosine 1-phosphate => Ethanolamine phosphate. Sphingosine 1-phosphate <=> Ethanolamine phosphate + Hexadecenal (R06516, EC 4.1.2.27). Catalysed by sphinganine-1-phosphate aldolase: MRET_0739.

[Further reactions]
* N-Acylsphingosine => Glucosylceramide. UDP-glucose + N-Acylsphingosine <=> UDP + Glucosylceramide (R01497, EC 2.4.1.80). Catalysed by ceramide glucosyltransferase: MRET_1280.
* Dihydroceramide => Sphinganine. Dihydroceramide + H2O <=> Fatty acid + Sphinganine (R06518, EC 3.5.1.23). Catalysed by dihydroceramidase: MRET_2432.
* Sphinganine => Sphinganine 1-phosphate. ATP + Sphinganine <=> ADP + Sphinganine 1-phosphate (R02976, EC 2.7.1.91). Catalysed by sphingosine kinase: MRET_2774.
* Sphinganine 1-phosphate => Ethanolamine phosphate. Sphinganine 1-phosphate <=> Ethanolamine phosphate + Hexadecanal (R02464, EC 4.1.2.27). Catalysed by sphinganine-1-phosphate aldolase: MRET_0739.
* Sphinganine 1-phosphate => Sphinganine. Sphinganine 1-phosphate + H2O <=> Sphinganine + Orthophosphate (R06520, EC 3.1.3.4, 3.1.3.-). Catalysed by dihydrosphingosine 1-phosphate phosphatase: MRET_2552.
* Sphinganine => Phytosphingosine. Sphinganine + 2 Ferrocytochrome b5 + Oxygen + 2 H+ <=> Phytosphingosine + 2 Ferricytochrome b5 + H2O (R06525, EC 1.14.18.5). Catalysed by sphinganine C4-monooxygenase: MRET_1301.
* Phytosphingosine => Phytoceramide. C26-CoA + Phytosphingosine <=> CoA + Phytoceramide (R06527, EC 2.3.1.297). Catalysed by very-long-chain ceramide synthase: MRET_0397, MRET_1159.
* Dihydroceramide => Phytoceramide. Dihydroceramide + 2 Ferrocytochrome b5 + Oxygen + 2 H+ <=> Phytoceramide + 2 Ferricytochrome b5 + H2O (R06526, EC 1.14.18.5). Catalysed by sphinganine C4-monooxygenase: MRET_1301.
* Sphingomyelin => N-Acylsphingosine. Sphingomyelin + H2O <=> N-Acylsphingosine + Choline phosphate (R02541, EC 3.1.4.12). Catalysed by sphingomyelin phosphodiesterase: MRET_0667, MRET_0668, MRET_3786, MRET_4277; sphingomyelin phosphodiesterase 2: MRET_0593.

This pathway is Sphingolipid metabolism - Malassezia restricta.
KEGG pathway mrt00600
Class: Metabolism > Lipid metabolism

[Modules complete in this genome]
* Sphingosine degradation (M00100)
* Ceramide biosynthesis (M00094)
